Organism: Nocardioides humilatus. Proteins placed by automatic annotation (unreviewed entries).

Sub-pathway: pyridoxine 5'-phosphate from D-erythrose 4-phosphate
Step 3 of 5: phosphoserine transaminase (EC 2.6.1.52). Genes: serC (F0U44_13260, A0A5B1LGQ8)
  O-phospho-L-serine + 2-oxoglutarate = 3-phosphooxypyruvate + L-glutamate [RHEA:14329]
  4-(phosphooxy)-L-threonine + 2-oxoglutarate = (R)-3-hydroxy-2-oxo-4-phosphooxybutanoate + L-glutamate [RHEA:16573]

Pathway: pyridoxine 5'-phosphate biosynthesis (cofactor biosynthesis) in Nocardioides humilatus.
